Pathway: Aminoacyl-tRNA biosynthesis - Streptomyces phytohabitans
KEGG pathway spih00970
Organism: Streptomyces phytohabitans (Prokaryotes > Bacteria > Actinomycetota > Streptomyces)
The steps and any description are KEGG's general ones. This genome's genes are matched to them by orthology.
Only part of this genome's gene assignments is listed here.
Class: Genetic Information Processing > Translation

[Reactions]
- L-Tyrosine => L-Tyrosyl-tRNA(Tyr). ATP + L-Tyrosine + tRNA(Tyr) <=> AMP + Diphosphate + L-Tyrosyl-tRNA(Tyr) (R02918, EC 6.1.1.1). Catalysed by tyrosyl-tRNA synthetase: tyrS (ABXR15_14605).
- L-Alanine => L-Alanyl-tRNA. ATP + L-Alanine + tRNA(Ala) <=> AMP + Diphosphate + L-Alanyl-tRNA (R03038, EC 6.1.1.7). Catalysed by alanyl-tRNA synthetase: alaS (ABXR15_25550).
- L-Arginine => L-Arginyl-tRNA(Arg). ATP + L-Arginine + tRNA(Arg) <=> AMP + Diphosphate + L-Arginyl-tRNA(Arg) (R03646, EC 6.1.1.19). Catalysed by arginyl-tRNA synthetase: argS (ABXR15_10550).
- L-Asparaginyl-tRNA(Asn) => L-Aspartyl-tRNA(Asn). L-Asparaginyl-tRNA(Asn) + L-Glutamate + Orthophosphate + ADP <=> L-Aspartyl-tRNA(Asn) + L-Glutamine + ATP + H2O (R04212, EC 6.3.5.6). Catalysed by aspartyl-tRNA(Asn)/glutamyl-tRNA(Gln) amidotransferase subunit B: gatB (ABXR15_06390); aspartyl-tRNA(Asn)/glutamyl-tRNA(Gln) amidotransferase subunit C: gatC (ABXR15_06405).
- L-Cysteine => L-Cysteinyl-tRNA(Cys). ATP + L-Cysteine + tRNA(Cys) <=> AMP + Diphosphate + L-Cysteinyl-tRNA(Cys) (R03650, EC 6.1.1.16). Catalysed by cysteinyl-tRNA synthetase: cysS (ABXR15_15305).
- Glutaminyl-tRNA => L-Glutamyl-tRNA(Gln). Glutaminyl-tRNA + L-Glutamate + Orthophosphate + ADP <=> L-Glutamyl-tRNA(Gln) + L-Glutamine + ATP + H2O (R03905, EC 6.3.5.7). Catalysed by aspartyl-tRNA(Asn)/glutamyl-tRNA(Gln) amidotransferase subunit B: gatB; aspartyl-tRNA(Asn)/glutamyl-tRNA(Gln) amidotransferase subunit C: gatC.
- L-Histidine => L-Histidyl-tRNA(His). ATP + L-Histidine + tRNA(His) <=> AMP + Diphosphate + L-Histidyl-tRNA(His) (R03655, EC 6.1.1.21). Catalysed by histidyl-tRNA synthetase: hisS (ABXR15_25510).
- L-Isoleucine => L-Isoleucyl-tRNA(Ile). ATP + L-Isoleucine + tRNA(Ile) <=> AMP + Diphosphate + L-Isoleucyl-tRNA(Ile) (R03656, EC 6.1.1.5). Catalysed by isoleucyl-tRNA synthetase: ileS (ABXR15_21875).
- L-Leucine => L-Leucyl-tRNA. ATP + L-Leucine + tRNA(Leu) <=> AMP + Diphosphate + L-Leucyl-tRNA (R03657, EC 6.1.1.4). Catalysed by leucyl-tRNA synthetase: leuS (ABXR15_19490).
- L-Lysine => L-Lysyl-tRNA. ATP + L-Lysine + tRNA(Lys) <=> AMP + Diphosphate + L-Lysyl-tRNA (R03658, EC 6.1.1.6). Catalysed by lysyl-tRNA synthetase, class I: lysS (ABXR15_10545).
- L-Methionine => L-Methionyl-tRNA. ATP + L-Methionine + tRNA(Met) <=> AMP + Diphosphate + L-Methionyl-tRNA (R03659, EC 6.1.1.10). Catalysed by methionyl-tRNA synthetase: metG (ABXR15_13835).
- L-Phenylalanine => L-Phenylalanyl-tRNA(Phe). ATP + L-Phenylalanine + tRNA(Phe) <=> AMP + Diphosphate + L-Phenylalanyl-tRNA(Phe) (R03660, EC 6.1.1.20). Catalysed by phenylalanyl-tRNA synthetase alpha chain: pheS (ABXR15_25020); phenylalanyl-tRNA synthetase beta chain: pheT (ABXR15_25025).
- L-Serine => L-Seryl-tRNA(Ser). ATP + L-Serine + tRNA(Ser) <=> AMP + Diphosphate + L-Seryl-tRNA(Ser) (R03662, EC 6.1.1.11). Catalysed by seryl-tRNA synthetase: serS (ABXR15_12855).
- L-Threonine => L-Threonyl-tRNA(Thr). ATP + L-Threonine + tRNA(Thr) <=> AMP + Diphosphate + L-Threonyl-tRNA(Thr) (R03663, EC 6.1.1.3). Catalysed by threonyl-tRNA synthetase: thrS (ABXR15_25400).
- L-Tryptophan => L-Tryptophanyl-tRNA(Trp). ATP + L-Tryptophan + tRNA(Trp) <=> AMP + Diphosphate + L-Tryptophanyl-tRNA(Trp) (R03664, EC 6.1.1.2). Catalysed by tryptophanyl-tRNA synthetase: trpS (ABXR15_09210).
- L-Valine => L-Valyl-tRNA(Val). ATP + L-Valine + tRNA(Val) <=> AMP + Diphosphate + L-Valyl-tRNA(Val) (R03665, EC 6.1.1.9). Catalysed by valyl-tRNA synthetase: ABXR15_19170.
- L-Aspartate => L-Aspartyl-tRNA(Asp). tRNA(Asp) + L-Aspartate + ATP <=> L-Aspartyl-tRNA(Asp) + Diphosphate + AMP (R05577, EC 6.1.1.12). Catalysed by aspartyl-tRNA synthetase: aspS (ABXR15_13820).
- L-Glutamate => L-Glutamyl-tRNA(Glu). tRNA(Glu) + L-Glutamate + ATP <=> L-Glutamyl-tRNA(Glu) + Diphosphate + AMP (R05578, EC 6.1.1.17). Catalysed by glutamyl-tRNA synthetase: gltX (ABXR15_06215).
- L-Serine => L-Seryl-tRNA(Sec). ATP + L-Serine + tRNA(Sec) <=> AMP + Diphosphate + L-Seryl-tRNA(Sec) (R08218, EC 6.1.1.11). Catalysed by seryl-tRNA synthetase: serS.

[Other genes on the map]
- ABXR15_20270: tRNA-Asn [K14220]
- ABXR15_01120: tRNA-Pro [K14232]
- ABXR15_10005: tRNA-Trp [K14235]
